Organism: Natrarchaeobius oligotrophus. Proteins placed by automatic annotation (unreviewed entries).

Member: pyruvate, water dikinase (EC 2.7.9.2). Genes: ppsA (EA472_03700, A0A3N6MES9), EA472_02150 (A0A3N6PNV2)
  pyruvate + ATP + H2O = phosphoenolpyruvate + AMP + phosphate + 2 H(+) [RHEA:11364]
Member: glucose-6-phosphate isomerase (EC 5.3.1.9). Genes: pgi (EA472_10655, A0A3N6MH03)
  alpha-D-glucose 6-phosphate = beta-D-fructose 6-phosphate [RHEA:11816]
Member: triose-phosphate isomerase (EC 5.3.1.1). Genes: tpiA (EA472_20600, A0A3N6M329)
  D-glyceraldehyde 3-phosphate = dihydroxyacetone phosphate [RHEA:18585]
Member: phosphoenolpyruvate carboxykinase (ATP) (EC 4.1.1.49). Genes: EA472_04370 (A0A3N6PLY1)
  oxaloacetate + ATP = phosphoenolpyruvate + ADP + CO2 [RHEA:18617]

Pathway: gluconeogenesis (carbohydrate biosynthesis) in Natrarchaeobius oligotrophus.
